Fatty acid reduction for biolumincescence in Vibrio sinaloensis DSM 21326

Class: Lipid metabolism. Proteins placed by automatic annotation (unreviewed entries).

Member: long-chain-fatty-acyl-CoA reductase (EC 1.2.1.50). Genes: VISI1226_16828 (E8M572)
  a long-chain fatty aldehyde + NADP(+) + CoA = a long-chain fatty acyl-CoA + NADPH + H(+) [RHEA:15437]
